Organism: Camptotheca acuminata
Source: CacuminataCyc enzyme list, placed on PMN pathways by enzyme name (computationally predicted pathway/genome database)

Reaction steps:
1. pyridoxine 5'-phosphate + H2O => pyridoxine + phosphate (EC 3.1.3.74; location: periplasm (sensu Gram-negative Bacteria))
   no enzyme is linked to this step in the database
   follows step 2
2. ATP + pyridoxine => H+ + ADP + pyridoxine 5'-phosphate (EC 2.7.1.35)
   no enzyme is linked to this step in the database
   follows step 3, 4
3. dioxygen + pyridoxine 5'-phosphate => hydrogen peroxide + pyridoxal 5'-phosphate (EC 1.4.3.5)
   enzyme: pyridoxine 5'-phosphate oxidase, encoded by CACGENE07755, CACGENE12675, CACGENE17166, CACGENE21662
   follows step 4, 5
4. H+ + NADPH + pyridoxal <=> NADP+ + pyridoxine (EC 1.1.1.65)
   enzyme: pyridoxine 4-dehydrogenase, encoded by CACGENE09524, CACGENE16025, CACGENE01867
   follows step 5
5. pyridoxal + ATP => pyridoxal 5'-phosphate + H+ + ADP (EC 2.7.1.35)
   enzyme: pyridoxal kinase, encoded by CACGENE05730
   follows step 9, 3
6. pyridoxamine 5'-phosphate + H2O => pyridoxamine + phosphate (EC 3.1.3.74)
   no enzyme is linked to this step in the database
   follows step 8, 7
7. ATP + pyridoxamine => H+ + ADP + pyridoxamine 5'-phosphate (EC 2.7.1.35)
   no enzyme is linked to this step in the database
   follows step 8
8. dioxygen + H2O + pyridoxamine 5'-phosphate => ammonium + hydrogen peroxide + pyridoxal 5'-phosphate (EC 1.4.3.5)
   enzyme: pyridoxamine 5'-phosphate oxidase, encoded by CACGENE07755, CACGENE12675, CACGENE17166, CACGENE21662
   follows step 6
9. pyridoxal 5'-phosphate + H2O => pyridoxal + phosphate (EC 3.1.3.74; location: periplasm (sensu Gram-negative Bacteria), cytosol)
   enzyme: pyridoxal phosphatase, encoded by CACGENE15499, CACGENE02869, CACGENE04505, CACGENE05210, CACGENE25454
   follows step 5, 3

Genes (13): CACGENE07755, CACGENE12675, CACGENE17166, CACGENE21662, CACGENE09524, CACGENE16025, CACGENE01867, CACGENE05730, CACGENE15499, CACGENE02869, CACGENE04505, CACGENE05210, CACGENE25454

This is the pathway pyridoxal 5'-phosphate salvage II (plants)

Identifier: PWY-7204
Synonyms: vitamin B6 salvage (plants)
Pathway class: Vitamin B6 Biosynthesis
Evidence in the reference record: computational

Summary (from the reference record of this pathway):
Vitamin B6 is a group term for pyridoxal (PL), pyridoxine (PN), pyridoxamine (PM) and their 5'-phosphorylated derivatives pyridoxal 5'-phosphate (PLP), pyridoxine 5'-phosphate (PNP) and pyridoxamine 5'-phosphate (PMP) which are also referred to as vitamers. Plants, fungi and bacteria possess the biosynthetic capability to produce vitamin B6 via a de novo PLP biosynthesis [PMID 17822383] however auxotrophic organisms such as mammalians require the external uptake of the non-phosphorylated vitamers which are then being converted to PLP in the intracellular vitamin B6 salvage pathway [PMID 15483325]. Pyridoxal 5'-phosphate is considered the active form of vitamin B6 and is involved as essential cofactor in amino acid biosynthetic pathways [PMID 7840669] [PMID 11402193] [PMID 11344332] and a diversity of other enzymatic reactions [PMID 17512961] [PMID 19145213]. In plants, PLP is known as cofactor of various key enzymes which play a role in ethylene biosynthesis [PMID 10557240], chlorophyll and tetrapyrrole synthesis [PMID 12767809], de novo sphingolipid biosynthesis [PMID 11171191] and carbohydrate metabolism [PMID 6778873]. Moreover, vitamers have been shown to have antioxidant properties impeding the formation of reactive oxygen species (ROS) and are considered to be involved in stress response pathways [PMID 10687384] [PMID 17227548] [PMID 19903353] [PMID 19145213]. The vitamin B6 salvage pathway for plants is very similar to the bacterial variant (see pyridoxal 5'-phosphate salvage I). Three enzymes from plants catalyzing main reactions in the salvage pathway have been characterized so far. The non-phophorylated vitamers PL, PN, and PM are phosphorylated to PLP, PNP, and PMP through pyridoxal kinase(s). So far the phosphorylation of pyridoxal to pyridoxal 5'-phosphate has been demonstrated in wheat and Arabidopsis. Although not tested as substrates in these experiments it is expected that the pyridoxal kinase works likewise with pyridoxine and pyridoxamine [PMID 12244454] [PMID 15499907]. The reverse reactions catalyzed by phosphatases have been suggested based on homologues of microbial and animal genes that exist in plant genomes but no enzymes have been reported yet. The formed phosphorylated vitamers, i.e. pyridoxine 5'-phosphate and pyridoxamine 5'-phosphate are converted to pyridoxal 5'-phosphate by the catalytic action of pyridoxine/pyrimidine 5'-phosphate oxidases [PMID 17224143] [PMID 7138019]. In addition, a pyridoxal reductase from Arabidopsis has been purified that catalyzes the NADPH-dependent reduction of pyridoxal to pyridoxine [PMID 21533842]. Hence, it appears that plants, with the vitamin B6 salvage pathway, maintain pools of the various vitamers and possess the ability to generate and recycle non-phosphorylated and phosphorylated forms which upon demand generate the active vitamin B6 pyridoxal 5'-phosphate.
